Glycerol degradation via glycerol kinase pathway in Parapusillimonas granuli

Class: Polyol metabolism. Proteins placed by automatic annotation (unreviewed entries).

Sub-pathway: sn-glycerol 3-phosphate from glycerol
Step 1 of 1: glycerol kinase (EC 2.7.1.30). Genes: glpK (H0A72_02935, A0A853FU75)
  glycerol + ATP = sn-glycerol 3-phosphate + ADP + H(+) [RHEA:21644]
